MapMan bin: Lipid metabolism > lipid degradation > glycerol metabolism
Species: Davidia involucrata
Database: MapMan bin assignment (PLAZA 5.0)
Identifier: 5.7.4
Parent bin: Lipid metabolism > lipid degradation
Child terms with annotated genes: Lipid metabolism > lipid degradation > glycerol metabolism > glycerol-3-phosphatase (3); Lipid metabolism > lipid degradation > glycerol metabolism > glycerol kinase (2); Lipid metabolism > lipid degradation > glycerol metabolism > NAD-dependent glycerol-3-phosphate dehydrogenase (2); Lipid metabolism > lipid degradation > glycerol metabolism > FAD-dependent glycerol-3-phosphate dehydrogenase (2)

Lipid metabolism > lipid degradation > glycerol metabolism > glycerol-3-phosphatase (3):
Dinv41247, Dinv42722, Dinv43379

Lipid metabolism > lipid degradation > glycerol metabolism > glycerol kinase (2):
- Dinv30630
- Dinv38137

Lipid metabolism > lipid degradation > glycerol metabolism > NAD-dependent glycerol-3-phosphate dehydrogenase (2):
- Dinv05023
- Dinv39656

Lipid metabolism > lipid degradation > glycerol metabolism > FAD-dependent glycerol-3-phosphate dehydrogenase (2):
Dinv31230, Dinv36393
